MapMan bin: Protein translocation > nucleus > nucleocytoplasmic transport > nuclear pore complex (NPC) > central subcomplex > nucleoporin (NUP35)
Species: Punica granatum
Database: MapMan bin assignment (PLAZA 5.0)
Identifier: 23.5.1.1.6.5
Parent bin: Protein translocation > nucleus > nucleocytoplasmic transport > nuclear pore complex (NPC) > central subcomplex

Genes assigned to this bin (1):
- PGR102G2474
